Organism: Rattus norvegicus (translated from human by orthology)

Regulation collected from pathway and interaction resources:
A0A0G2JSI8 regulates transcription of [this gene product] [HTRIdb; PMID 20610535]
A6HQV2 induces transcription of [this gene product] [ExTRI, NTNU.Curated, Pavlidis2021; PMID 21494603]
Cdx2 induces transcription of [this gene product] [ARACNe-GTEx, ExTRI, HOCOMOCO, KEGG, NTNU.Curated, TRRUST, DoRothEA confidence A; PMID 23133598]
E2f4 regulates transcription of [this gene product] [HTRIdb; PMID 17531812]
Tsg101 (Tumor susceptibility gene 101 protein) represses transcription of [this gene product] [TRRUST; PMID 18643869]

Target: Reg4
Identifier: Q68AX7
Protein name: Regenerating islet-derived protein 4